A KEGG organism pathway
Organism: Archangium violaceum (Prokaryotes > Bacteria > Myxococcota > Archangium)
Projected from a reference pathway through KEGG orthologs, so not all of it need apply to this organism.

[Reaction sequence 1]
Step 1: L-Valine <=> 3-Methyl-2-oxobutanoic acid. L-Valine + 2-Oxoglutarate <=> 3-Methyl-2-oxobutanoic acid + L-Glutamate (R01214, EC 2.6.1.42). Catalysed by branched-chain amino acid aminotransferase: JQX13_15965, JQX13_40025, JQX13_48110.
Step 2: 3-Methyl-2-oxobutanoic acid => 2-Dehydropantoate. 5,10-Methylenetetrahydrofolate + 3-Methyl-2-oxobutanoic acid + H2O <=> Tetrahydrofolate + 2-Dehydropantoate (R01226, EC 2.1.2.11). Catalysed by 3-methyl-2-oxobutanoate hydroxymethyltransferase: panB (JQX13_28675).
Step 3: 2-Dehydropantoate <=> (R)-Pantoate. (R)-Pantoate + NADP+ <=> 2-Dehydropantoate + NADPH + H+ (R02472, EC 1.1.1.169). Catalysed by 2-dehydropantoate 2-reductase: JQX13_05010, JQX13_17545, JQX13_19435.
Step 4: New starting compound: L-Aspartate => beta-Alanine. L-Aspartate <=> beta-Alanine + CO2 (R00489, EC 4.1.1.11). Catalysed by aspartate 1-decarboxylase: JQX13_08590.
Step 5: (R)-Pantoate + beta-Alanine => Pantothenate. ATP + (R)-Pantoate + beta-Alanine <=> AMP + Diphosphate + Pantothenate (R02473, EC 6.3.2.1). Catalysed by pantoate--beta-alanine ligase: JQX13_28680.

[Reaction sequence 2]
Step 1: Pantothenate => D-4'-Phosphopantothenate. ATP + Pantothenate <=> ADP + D-4'-Phosphopantothenate (R03018, EC 2.7.1.33). Catalysed by type I pantothenate kinase: JQX13_01235; type III pantothenate kinase: JQX13_44340.
Step 2: D-4'-Phosphopantothenate => (R)-4'-Phosphopantothenoyl-L-cysteine. CTP + D-4'-Phosphopantothenate + L-Cysteine <=> CMP + Diphosphate + (R)-4'-Phosphopantothenoyl-L-cysteine (R04231, EC 6.3.2.5). Catalysed by phosphopantothenoylcysteine decarboxylase / phosphopantothenate---cysteine ligase: coaBC (JQX13_36670).
Step 3: (R)-4'-Phosphopantothenoyl-L-cysteine => Pantetheine 4'-phosphate. (R)-4'-Phosphopantothenoyl-L-cysteine <=> Pantetheine 4'-phosphate + CO2 (R03269, EC 4.1.1.36). Catalysed by phosphopantothenoylcysteine decarboxylase / phosphopantothenate---cysteine ligase: coaBC.
Step 4: Pantetheine 4'-phosphate <=> Dephospho-CoA. ATP + Pantetheine 4'-phosphate <=> Diphosphate + Dephospho-CoA (R03035, EC 2.7.7.3). Catalysed by pantetheine-phosphate adenylyltransferase: coaD (JQX13_43440), coaD (JQX13_51090).
Step 5: Dephospho-CoA => CoA. ATP + Dephospho-CoA <=> ADP + CoA (R00130, EC 2.7.1.24). Catalysed by dephospho-CoA kinase: JQX13_47895.

[Further reactions]
  3-Aminopropanal => beta-Alanine. 3-Aminopropanal + NAD+ + H2O <=> beta-Alanine + NADH + H+ (R00904, EC 1.2.1.3). Catalysed by aldehyde dehydrogenase (NAD+): JQX13_05185, JQX13_20020.
  Pantetheine 4'-phosphate <=> Dephospho-CoA. Dephospho-CoA + H2O <=> Pantetheine 4'-phosphate + AMP (R03036, EC 3.6.1.9). Catalysed by nucleoside triphosphate diphosphatase: mazG (JQX13_34835).
  CoA + Apo-[acyl-carrier protein] => Acyl-carrier protein + Adenosine 3',5'-bisphosphate. CoA + Apo-[acyl-carrier protein] <=> Adenosine 3',5'-bisphosphate + Acyl-carrier protein (R01625, EC 2.7.8.7, 2.7.8.-). Catalysed by holo-[acyl-carrier protein] synthase: acpS (JQX13_37130); 4'-phosphopantetheinyl transferase: JQX13_25385, JQX13_38475.
  Acyl-carrier protein => Pantetheine 4'-phosphate + Apo-[acyl-carrier protein]. Acyl-carrier protein + H2O <=> Pantetheine 4'-phosphate + Apo-[acyl-carrier protein] (R01623, EC 3.1.4.14). Catalysed by [acyl-carrier-protein] phosphodiesterase: JQX13_03745.
  Pyruvate => (S)-2-Acetolactate. (S)-2-Acetolactate + CO2 <=> 2 Pyruvate (R00226, EC 2.2.1.6). Catalysed by acetolactate synthase I/II/III large subunit: JQX13_10195, JQX13_22240, ilvB (JQX13_40015); acetolactate synthase I/III small subunit: ilvN (JQX13_40020).
  (S)-2-Acetolactate => (R)-2,3-Dihydroxy-3-methylbutanoate. (R)-2,3-Dihydroxy-3-methylbutanoate + NADP+ <=> (S)-2-Acetolactate + NADPH + H+ (R04439, EC 1.1.1.86). Catalysed by ketol-acid reductoisomerase: ilvC (JQX13_40055).
  (R)-2,3-Dihydroxy-3-methylbutanoate => 3-Methyl-2-oxobutanoic acid. (R)-2,3-Dihydroxy-3-methylbutanoate <=> 3-Methyl-2-oxobutanoic acid + H2O (R04441, EC 4.2.1.9). Catalysed by dihydroxy-acid dehydratase: ilvD (JQX13_40050).
  Pantetheine => Pantetheine 4'-phosphate. ATP + Pantetheine <=> ADP + Pantetheine 4'-phosphate (R02971, EC 2.7.1.33). Catalysed by type I pantothenate kinase: JQX13_01235; type III pantothenate kinase: JQX13_44340.
  N-((R)-Pantothenoyl)-L-cysteine => (R)-4'-Phosphopantothenoyl-L-cysteine. ATP + N-((R)-Pantothenoyl)-L-cysteine <=> ADP + (R)-4'-Phosphopantothenoyl-L-cysteine (R04391, EC 2.7.1.33). Catalysed by type I pantothenate kinase: JQX13_01235; type III pantothenate kinase: JQX13_44340.

Name of this pathway: Pantothenate and CoA biosynthesis - Archangium violaceum
KEGG pathway avm00770
Class: Metabolism > Metabolism of cofactors and vitamins

[Modules complete in this genome]
  Valine/isoleucine biosynthesis, pyruvate => valine / 2-oxobutanoate => isoleucine (M00019)
  Pantothenate biosynthesis, valine/L-aspartate => pantothenate (M00119)
  Coenzyme A biosynthesis, pantothenate => CoA (M00120)
